A KEGG organism pathway
Organism: Sulfitobacter albidus (Prokaryotes > Bacteria > Alphaproteobacteria > Sulfitobacter)
Genes are placed on KEGG's reference pathway by orthology. The organism may not use every step.

## Reactions
* 2-Chloroethanol => Chloroacetaldehyde. 2-Chloroethanol + 2 Ferricytochrome c <=> Chloroacetaldehyde + 2 Ferrocytochrome c + 2 H+ (R05285, EC 1.1.2.8). Catalysed by alcohol dehydrogenase (cytochrome c): KDD17_01475.
* Chloroacetaldehyde => Chloroacetic acid. Chloroacetaldehyde + NAD+ + H2O <=> Chloroacetic acid + NADH + H+ (R05286, EC 1.2.1.3). Catalysed by aldehyde dehydrogenase (NAD+): KDD17_00010, KDD17_02760, KDD17_04265.
* Chloroacetic acid => Glycolate. Chloroacetic acid + H2O <=> Glycolate + Hydrochloric acid (R05287, EC 3.8.1.2, 3.8.1.3). Catalysed by 2-haloacid dehalogenase: KDD17_10585; haloacetate dehalogenase: KDD17_05715.
* trans-3-Chloroallyl aldehyde => trans-3-Chloroacrylic acid. trans-3-Chloroallyl aldehyde + H2O <=> trans-3-Chloroacrylic acid + 2 H+ (R05237, EC 1.2.1.3). Catalysed by aldehyde dehydrogenase (NAD+): KDD17_00010, KDD17_02760, KDD17_04265.
* cis-3-Chloroallyl aldehyde => cis-3-Chloroacrylic acid. cis-3-Chloroallyl aldehyde + H2O <=> cis-3-Chloroacrylic acid + 2 H+ (R05238, EC 1.2.1.3). Catalysed by aldehyde dehydrogenase (NAD+): KDD17_00010, KDD17_02760, KDD17_04265.

Name of this pathway: Chloroalkane and chloroalkene degradation - Sulfitobacter albidus
KEGG pathway sual00625
Class: Metabolism > Xenobiotics biodegradation and metabolism
